Organism: Indolivaga alginatilytica. Proteins placed by automatic annotation (unreviewed entries).

Member: UDP-glucose 4-epimerase (EC 5.1.3.2). Genes: CLV62_14816 (A0A2V3PHI6)
  UDP-alpha-D-glucose = UDP-alpha-D-galactose [RHEA:22168]

Pathway: galactose metabolism (carbohydrate metabolism) in Indolivaga alginatilytica.
